TRNA-queuosine biosynthesis in Gardnerella greenwoodii

Class: tRNA modification. Proteins placed by automatic annotation (unreviewed entries).

Member: tRNA-guanosine(34) preQ1 transglycosylase (EC 2.4.2.29). Genes: tgt (CJ216_05545, A0A2N6RZR4)
  7-aminomethyl-7-carbaguanine + guanosine(34) in tRNA = 7-aminomethyl-7-carbaguanosine(34) in tRNA + guanine [RHEA:24104]
